Pathway: Caprolactam degradation - Marinomonas mediterranea
KEGG pathway mme00930
Organism: Marinomonas mediterranea (Prokaryotes > Bacteria > other Gammaproteobacteria > Marinomonas)
Projected from a reference pathway through KEGG orthologs, so not all of it need apply to this organism.
Only part of this genome's gene assignments is listed here.
Class: Metabolism > Xenobiotics biodegradation and metabolism

## Reactions
epsilon-Caprolactone => 6-Hydroxyhexanoic acid. epsilon-Caprolactone + H2O <=> 6-Hydroxyhexanoic acid (R03751, EC 3.1.1.17). Catalysed by gluconolactonase: Marme_3898.
5-Carboxy-2-pentenoyl-CoA => (3S)-3-Hydroxyadipyl-CoA. 5-Carboxy-2-pentenoyl-CoA + H2O <=> (3S)-3-Hydroxyadipyl-CoA (R06942, EC 4.2.1.17). Catalysed by 3-hydroxyacyl-CoA dehydrogenase / enoyl-CoA hydratase / 3-hydroxybutyryl-CoA epimerase / enoyl-CoA isomerase: Marme_2899.
(3S)-3-Hydroxyadipyl-CoA => 3-Oxoadipyl-CoA. (3S)-3-Hydroxyadipyl-CoA + NAD+ <=> 3-Oxoadipyl-CoA + NADH + H+ (R06941, EC 1.1.1.35). Catalysed by 3-hydroxyacyl-CoA dehydrogenase / enoyl-CoA hydratase / 3-hydroxybutyryl-CoA epimerase / enoyl-CoA isomerase: Marme_2899.
